# Folate biosynthesis - Plantactinospora sp. BB1
KEGG pathway plat00790
Organism: Plantactinospora sp. BB1 (Prokaryotes > Bacteria > Actinomycetota > Plantactinospora)
Genes are placed on KEGG's reference pathway by orthology. The organism may not use every step.
Class: Metabolism > Metabolism of cofactors and vitamins

Tetrahydrofolate biosynthesis, GTP => THF (module M00126, partly present)
(1) GTP => Formamidopyrimidine nucleoside triphosphate. GTP + H2O <=> Formamidopyrimidine nucleoside triphosphate (R00428, EC 3.5.4.16). Catalysed by GTP cyclohydrolase IA: folE (C6W10_07190), folE (C6W10_16225).
(2) Formamidopyrimidine nucleoside triphosphate => 2,5-Diaminopyrimidine nucleoside triphosphate. Formamidopyrimidine nucleoside triphosphate + H2O <=> 2,5-Diaminopyrimidine nucleoside triphosphate + Formate (R05046, EC 3.5.4.16). Catalysed by GTP cyclohydrolase IA: folE.
(3) 2,5-Diaminopyrimidine nucleoside triphosphate <=> 2,5-Diamino-6-(5'-triphosphoryl-3',4'-trihydroxy-2'-oxopentyl)-amino-4-oxopyrimidine (R05048, EC 3.5.4.16). Catalysed by GTP cyclohydrolase IA: folE.
(4) 2,5-Diamino-6-(5'-triphosphoryl-3',4'-trihydroxy-2'-oxopentyl)-amino-4-oxopyrimidine => 7,8-Dihydroneopterin 3'-triphosphate. 7,8-Dihydroneopterin 3'-triphosphate + H2O <=> 2,5-Diamino-6-(5'-triphosphoryl-3',4'-trihydroxy-2'-oxopentyl)-amino-4-oxopyrimidine (R04639, EC 3.5.4.16). Catalysed by GTP cyclohydrolase IA: folE.
(5) 7,8-Dihydroneopterin 3'-triphosphate => Dihydroneopterin phosphate. Reaction R04638. No gene is listed for this step.
(6) Dihydroneopterin phosphate => 7,8-Dihydroneopterin. Reaction R04621. No gene is listed for this step.
  Alternative to steps 5-6: 7,8-Dihydroneopterin 3'-triphosphate => 7,8-Dihydroneopterin. 7,8-Dihydroneopterin 3'-triphosphate + 3 H2O <=> 7,8-Dihydroneopterin + 3 Orthophosphate (R04620, EC 3.1.3.1). Catalysed by alkaline phosphatase D: C6W10_01940, C6W10_05350, C6W10_23910, C6W10_27385, C6W10_34800.
(7) 7,8-Dihydroneopterin => 6-(Hydroxymethyl)-7,8-dihydropterin. 7,8-Dihydroneopterin <=> Glycolaldehyde + 6-(Hydroxymethyl)-7,8-dihydropterin (R03504, EC 4.1.2.25). Catalysed by 7,8-dihydroneopterin aldolase/epimerase/oxygenase: folB (C6W10_07275).
(8) 6-(Hydroxymethyl)-7,8-dihydropterin => 6-Hydroxymethyl-7,8-dihydropterin diphosphate. ATP + 6-(Hydroxymethyl)-7,8-dihydropterin <=> AMP + 6-Hydroxymethyl-7,8-dihydropterin diphosphate (R03503, EC 2.7.6.3). Catalysed by 2-amino-4-hydroxy-6-hydroxymethyldihydropteridine diphosphokinase: folK (C6W10_07280).
(9) From the product of step 7: 6-(Hydroxymethyl)-7,8-dihydropterin => Dihydropteroate. 6-(Hydroxymethyl)-7,8-dihydropterin + 4-Aminobenzoate <=> Dihydropteroate + H2O (R03066, EC 2.5.1.15). Catalysed by dihydropteroate synthase: folP (C6W10_07270).
(10) From the product of step 8: 6-Hydroxymethyl-7,8-dihydropterin diphosphate => Dihydropteroate. 6-Hydroxymethyl-7,8-dihydropterin diphosphate + 4-Aminobenzoate <=> Diphosphate + Dihydropteroate (R03067, EC 2.5.1.15). Catalysed by dihydropteroate synthase: folP.
(11) Dihydropteroate => Dihydrofolate. ATP + Dihydropteroate + L-Glutamate <=> ADP + Orthophosphate + Dihydrofolate (R02237, EC 6.3.2.12, 6.3.2.17). Catalysed by dihydrofolate synthase / folylpolyglutamate synthase: C6W10_35280.
(12) Dihydrofolate <=> Tetrahydrofolate. Reaction R00936 or R00939. No gene is listed for this step.

Molybdenum cofactor biosynthesis, GTP => molybdenum cofactor (module M00880, partly present)
(1) GTP => (8S)-3',8-Cyclo-7,8-dihydroguanosine 5'-triphosphate. GTP + S-Adenosyl-L-methionine + Reduced acceptor <=> (8S)-3',8-Cyclo-7,8-dihydroguanosine 5'-triphosphate + 5'-Deoxyadenosine + L-Methionine + Acceptor (R09394, EC 4.1.99.22). Catalysed by GTP 3',8-cyclase: C6W10_30375.
(2) (8S)-3',8-Cyclo-7,8-dihydroguanosine 5'-triphosphate => Precursor Z. (8S)-3',8-Cyclo-7,8-dihydroguanosine 5'-triphosphate + H2O <=> Precursor Z + Diphosphate (R11372, EC 4.6.1.17). Catalysed by cyclic pyranopterin monophosphate synthase: moaC (C6W10_30300).
(3) Precursor Z => Molybdopterin. Precursor Z + 2 Thiocarboxy-[sulfur-carrier protein] <=> Molybdopterin + 2 Sulfur-carrier protein (R09395, EC 2.8.1.12). Catalysed by molybdopterin synthase catalytic subunit: C6W10_30315.
(4) Molybdopterin => Adenylated molybdopterin. Reaction R09726. No gene is listed for this step.
(5) Adenylated molybdopterin => Molybdoenzyme molybdenum cofactor. Adenylated molybdopterin + Molybdate <=> Molybdoenzyme molybdenum cofactor + AMP + H2O (R09735, EC 2.10.1.1). Catalysed by molybdopterin molybdotransferase: C6W10_05595, C6W10_09235, C6W10_30310.

Further reactions
  GTP => 2,5-Diamino-6-(5-phospho-D-ribosylamino)pyrimidin-4(3H)-one. GTP + 4 H2O <=> Formate + 2,5-Diamino-6-(5-phospho-D-ribosylamino)pyrimidin-4(3H)-one + 2 Orthophosphate (R00425, EC 3.5.4.25). Catalysed by GTP cyclohydrolase II: C6W10_35690; 3,4-dihydroxy 2-butanone 4-phosphate synthase / GTP cyclohydrolase II: C6W10_31935.
  7,8-Dihydroneopterin => 7,8-Dihydroxanthopterin. 7,8-Dihydroneopterin + Oxygen <=> 7,8-Dihydroxanthopterin + Formate + Glycolaldehyde (R11037, EC 1.13.11.81). Catalysed by 7,8-dihydroneopterin aldolase/epimerase/oxygenase: folB.
  7,8-Dihydroneopterin <=> 7,8-Dihydromonapterin (R11073, EC 5.1.99.8). Catalysed by 7,8-dihydroneopterin aldolase/epimerase/oxygenase: folB.
  Tetrahydrofolate <=> THF-L-glutamate. ATP + Tetrahydrofolate + L-Glutamate <=> ADP + Orthophosphate + THF-L-glutamate (R00942, EC 6.3.2.17). Catalysed by dihydrofolate synthase / folylpolyglutamate synthase: C6W10_35280.
  4a-Hydroxytetrahydrobiopterin => Dihydrobiopterin. 4a-Hydroxytetrahydrobiopterin <=> Dihydrobiopterin + H2O (R04734, EC 4.2.1.96). Catalysed by 4a-hydroxytetrahydrobiopterin dehydratase: C6W10_10930.
  Chorismate => 4-Amino-4-deoxychorismate. Chorismate + L-Glutamine <=> 4-Amino-4-deoxychorismate + L-Glutamate (R01716, EC 2.6.1.85). Catalysed by para-aminobenzoate synthetase component II: C6W10_34295; para-aminobenzoate synthetase component I: C6W10_00290.
  4-Amino-4-deoxychorismate => 4-Aminobenzoate. 4-Amino-4-deoxychorismate <=> 4-Aminobenzoate + Pyruvate (R05553, EC 4.1.3.38). Catalysed by 4-amino-4-deoxychorismate lyase: C6W10_08445.
  THF-polyglutamate <=> THF-polyglutamate. ATP + THF-polyglutamate(n) + L-Glutamate <=> ADP + Orthophosphate + THF-polyglutamate(n+1) (R04241, EC 6.3.2.17). Catalysed by dihydrofolate synthase / folylpolyglutamate synthase: C6W10_35280.
